gondoate biosynthesis (anaerobic) in Halopteris paniculata
Subsystem of phaeogem Halopteris paniculata, a genome-scale metabolic model of Halopteris paniculata. It holds 4 reactions and 20 genes.

- an oleoyl-[acp] + a malonyl-[acp] + H+ => an (11Z)-3-oxo-icos-11-enoyl-[acp] + a soluble [acyl-carrier protein] + CO2 in the cytosol. RXN-16629, encoded by (H_paniculata_contig9383_17152_1) or (H_paniculata_contig2867_7814_1 and H_paniculata_contig721_15187_1) or (H_paniculata_contig2436_6599_1) or (H_paniculata_contig8392_16398_1) or (H_paniculata_contig10309_204_1) or (H_paniculata_contig2867_7814_1) or (H_paniculata_contig6150_13865_1).
- an (11Z)-3-oxo-icos-11-enoyl-[acp] + NADPH + H+ => a (3R,11Z)-3-hydroxy-icos-11-enoyl-[acp] + NADP+ in the cytosol. RXN-16630, encoded by (H_paniculata_contig15976_3464_1) or (H_paniculata_contig1722_4022_1) or (H_paniculata_contig18_4341_1) or (H_paniculata_contig1301_1891_1) or (H_paniculata_contig42378_10835_1) or (H_paniculata_contig10632_412_1 and H_paniculata_contig6973_14917_1 and H_paniculata_contig9253_17042_1 and H_paniculata_contig18_4341_1) or (H_paniculata_contig1041_276_1).
- a (3R,11Z)-3-hydroxy-icos-11-enoyl-[acp] => a (2E,11Z)-icosa-2,11-dienoyl-[acp] + H2O in the cytosol. RXN-16631, encoded by H_paniculata_contig8360_16377_1.
- a (2E,11Z)-icosa-2,11-dienoyl-[acp] + NADH + H+ => a gondoyl-[acp] + NAD+ in the cytosol. RXN-16632, encoded by (H_paniculata_contig176_4187_1) or (H_paniculata_contig1091_594_1) or (H_paniculata_contig1_4_1).